Tetrahydrofolate interconversion in Flavobacterium beibuense F44-8

Class: One-carbon metabolism. Proteins placed by automatic annotation (unreviewed entries).

Member: glycine hydroxymethyltransferase (EC 2.1.2.1). Genes: glyA (Q763_05305, A0A0A2LRD3)
  (6R)-5,10-methylene-5,6,7,8-tetrahydrofolate + glycine + H2O = (6S)-5,6,7,8-tetrahydrofolate + L-serine [RHEA:15481]
Member: methylenetetrahydrofolate reductase (NADH) (EC 1.5.1.54); methylenetetrahydrofolate reductase [NAD(P)H] (EC 1.5.1.20). Genes: Q763_10460 (A0A0A2LJL4)
  (6S)-5-methyl-5,6,7,8-tetrahydrofolate + NAD(+) = (6R)-5,10-methylene-5,6,7,8-tetrahydrofolate + NADH + H(+) [RHEA:19821]
Member: methylenetetrahydrofolate dehydrogenase (NADP(+)) (EC 1.5.1.5); methenyltetrahydrofolate cyclohydrolase (EC 3.5.4.9). Genes: folD (Q763_00980, A0A0A2LYC5)
  (6R)-5,10-methylene-5,6,7,8-tetrahydrofolate + NADP(+) = (6R)-5,10-methenyltetrahydrofolate + NADPH [RHEA:22812]
  (6R)-5,10-methenyltetrahydrofolate + H2O = (6R)-10-formyltetrahydrofolate + H(+) [RHEA:23700]
